AMP biosynthesis via salvage pathway in Parastrongyloides trichosuri

Class: Purine metabolism. Proteins placed by automatic annotation (unreviewed entries).

Sub-pathway: AMP from adenine
Step 1 of 1: adenine phosphoribosyltransferase (EC 2.4.2.7). Genes: A0A0N4ZFH6
  AMP + diphosphate = 5-phospho-alpha-D-ribose 1-diphosphate + adenine [RHEA:16609]

Sub-pathway: AMP from adenosine
Step 1 of 1: adenosine kinase (EC 2.7.1.20). Genes: A0A0N4Z370, A0A0N4ZRK1
  adenosine + ATP = AMP + ADP + H(+) [RHEA:20824]
